N-acetylmuramate degradation in Vibrio aquimaris

Class: Amino-sugar metabolism. Proteins placed by automatic annotation (unreviewed entries).

Member: N-acetylmuramic acid 6-phosphate etherase (EC 4.2.1.126). Genes: murQ (FIV01_02690, A0A5P9CHK5)
  N-acetyl-D-muramate 6-phosphate + H2O = N-acetyl-D-glucosamine 6-phosphate + (R)-lactate [RHEA:26410]
